MapMan bin: Solute transport > carrier-mediated transport > CDF superfamily
Species: Brassica napus
Database: MapMan bin assignment (PLAZA 5.0)
Identifier: 24.2.9
Parent bin: Solute transport > carrier-mediated transport
Child terms with annotated genes: Solute transport > carrier-mediated transport > CDF superfamily > CaCA family (46); Solute transport > carrier-mediated transport > CDF superfamily > CDF family (45)

Solute transport > carrier-mediated transport > CDF superfamily > CaCA family (46):
- A01p40260
- A02p04520
- A02p04540
- A03p18990
- A03p38130
- A03p48540
- A04p26130
- A04p29240
- A05p00330
- A05p07860
- A05p18480
- A05p35370
- A05p36290
- A06p01120
- A08p00360
- A08p01220
- A08p01750
- A09p37380
- A09p65660
- A10p21610
- A10p21620
- A10p33740
- C01p51740
- C02p09390
- C02p09420
- C02p25860
- C03p22140
- C03p46290
- C03p91260
- C03p91980
- C03p93040
- C04p00250
- C04p09510
- C04p63510
- C04p66470
- C05p27690
- C05p53560
- C05p54600
- C06p09000
- C06p14600
- C06p16200
- C07p46640
- C08p49740
- C09p59260
- C09p59270
- C09p74660

Solute transport > carrier-mediated transport > CDF superfamily > CDF family (45):
A03p25760, A03p26080, A04p00820, A04p02740, A04p12870, A04p22420, A04p28800, A04p30450, A04p34630, A05p01000, A05p06940, A05p15950, A05p15980, A05p19500, A05p37250, A06p02380, A06p12230, A07p23850, A07p44560, A09p50870, A09p54010, A09p60920, C02p08500, C02p46400, C03p31100,
C04p01140, C04p08200, C04p08260, C04p21510, C04p30910, C04p30960, C04p34320, C04p46570, C04p58570, C04p67350, C05p14470, C05p55720, C06p06730, C06p13150, C06p25060, C06p53410, C08p33610, C08p36870, C08p44520, C09p62670
